Pathway: Pyrimidine metabolism - Pyrobaculum calidifontis
KEGG pathway pcl00240
Organism: Pyrobaculum calidifontis (Prokaryotes > Archaea > Thermoproteota > Pyrobaculum)
Genes are placed on KEGG's reference pathway by orthology. The organism may not use every step.
Class: Metabolism > Nucleotide metabolism

De novo pyrimidine biosynthesis, glutamine (+ PRPP) => UMP (module M00051, complete in this genome)
Step 1: L-Glutamine => Carbamoyl phosphate. 2 ATP + L-Glutamine + HCO3- + H2O <=> 2 ADP + Orthophosphate + L-Glutamate + Carbamoyl phosphate (R00575, EC 6.3.5.5). Catalysed by carbamoyl-phosphate synthase large subunit: Pcal_0114; carbamoyl-phosphate synthase small subunit: Pcal_0113.
Step 2: Carbamoyl phosphate => N-Carbamoyl-L-aspartate. Carbamoyl phosphate + L-Aspartate <=> Orthophosphate + N-Carbamoyl-L-aspartate (R01397, EC 2.1.3.2). Catalysed by aspartate carbamoyltransferase catalytic subunit: Pcal_2154; aspartate carbamoyltransferase regulatory subunit: Pcal_1776.
Step 3: N-Carbamoyl-L-aspartate <=> (S)-Dihydroorotate. (S)-Dihydroorotate + H2O <=> N-Carbamoyl-L-aspartate (R01993, EC 3.5.2.3). Catalysed by dihydroorotase: Pcal_0224.
Step 4: (S)-Dihydroorotate <=> Orotate. (S)-Dihydroorotate + Fumarate <=> Orotate + Succinate (R01867, EC 1.3.98.1). Catalysed by dihydroorotate dehydrogenase (fumarate): Pcal_1778.
Step 5: Orotate + 5-Phospho-alpha-D-ribose 1-diphosphate <=> Orotidine 5'-phosphate. Orotidine 5'-phosphate + Diphosphate <=> Orotate + 5-Phospho-alpha-D-ribose 1-diphosphate (R01870, EC 2.4.2.10). Catalysed by orotate phosphoribosyltransferase: Pcal_1777.
Step 6: Orotidine 5'-phosphate => UMP. Orotidine 5'-phosphate <=> UMP + CO2 (R00965, EC 4.1.1.23). Catalysed by orotidine-5'-phosphate decarboxylase: Pcal_2155.

Pyrimidine ribonucleotide biosynthesis, UMP => UDP/UTP,CDP/CTP (module M00052, complete in this genome)
Step 1: UMP <=> UDP. ATP + UMP <=> ADP + UDP (R00158, EC 2.7.4.22). Catalysed by uridylate kinase: Pcal_1804.
Step 2: UDP <=> UTP. ATP + UDP <=> ADP + UTP (R00156, EC 2.7.4.6). Catalysed by nucleoside-diphosphate kinase: Pcal_0523.
Step 3: UTP => CTP. ATP + UTP + Ammonia <=> ADP + Orthophosphate + CTP (R00571, EC 6.3.4.2). Catalysed by CTP synthase: Pcal_1984. Alternatively: ATP + UTP + L-Glutamine + H2O <=> ADP + Orthophosphate + CTP + L-Glutamate (R00573, EC 6.3.4.2). Catalysed by CTP synthase: Pcal_1984.
Step 4: CTP <=> CDP. ATP + CDP <=> ADP + CTP (R00570, EC 2.7.4.6). Catalysed by nucleoside-diphosphate kinase: Pcal_0523.

Pyrimidine deoxyribonucleotide biosynthesis, UDP => dTTP (module M00938, partly present)
Step 1: UDP => dUDP. dUDP + Thioredoxin disulfide + H2O <=> Thioredoxin + UDP (R02018, EC 1.17.4.1). Catalysed by ribonucleoside-diphosphate reductase alpha chain: Pcal_1797.
Step 2: dUDP <=> dUTP. ATP + dUDP <=> ADP + dUTP (R02331, EC 2.7.4.6). Catalysed by nucleoside-diphosphate kinase: Pcal_0523.
Step 3: dUTP => dUMP. Reaction R02100. No gene is listed for this step.
Step 4: dUMP => dTMP. 5,10-Methylenetetrahydrofolate + dUMP + NADPH + H+ <=> Tetrahydrofolate + dTMP + NADP+ (R06613, EC 2.1.1.148). Catalysed by thymidylate synthase (FAD): Pcal_0501.
Step 5: dTMP => dTDP. ATP + dTMP <=> ADP + dTDP (R02094, EC 2.7.4.9). Catalysed by dTMP kinase: Pcal_0126.
Step 6: dTDP <=> dTTP. ATP + dTDP <=> ADP + dTTP (R02093, EC 2.7.4.6). Catalysed by nucleoside-diphosphate kinase: Pcal_0523.

Deoxyribonucleotide biosynthesis, ADP/GDP/CDP/UDP => dATP/dGTP/dCTP/dUTP (module M00053, partly present)
Step 1: ADP => dADP. dADP + Thioredoxin disulfide + H2O <=> Thioredoxin + ADP (R02017, EC 1.17.4.1). Catalysed by ribonucleoside-diphosphate reductase alpha chain: Pcal_1797.
Step 2: dADP => dATP. ATP + dADP <=> ADP + dATP (R01137, EC 2.7.4.6). Catalysed by nucleoside-diphosphate kinase: Pcal_0523.
Step 3: New starting compound: GDP => dGDP. dGDP + Thioredoxin disulfide + H2O <=> GDP + Thioredoxin (R02019, EC 1.17.4.1). Catalysed by ribonucleoside-diphosphate reductase alpha chain: Pcal_1797.
Step 4: dGDP => dGTP. ATP + dGDP <=> ADP + dGTP (R01857, EC 2.7.4.6). Catalysed by nucleoside-diphosphate kinase: Pcal_0523.
Step 5: New starting compound: CDP => dCDP. dCDP + Thioredoxin disulfide + H2O <=> Thioredoxin + CDP (R02024, EC 1.17.4.1). Catalysed by ribonucleoside-diphosphate reductase alpha chain: Pcal_1797.
Step 6: dCDP <=> dCTP. ATP + dCDP <=> ADP + dCTP (R02326, EC 2.7.4.6). Catalysed by nucleoside-diphosphate kinase: Pcal_0523.
Step 7: New starting compound: UDP => dUDP. Reaction R02018 (Pcal_1797), as in step 1 of module M00938.
Step 8: dUDP <=> dUTP. Reaction R02331 (Pcal_0523), as in step 2 of module M00938.

Further reactions
* Uracil => UMP. UMP + Diphosphate <=> Uracil + 5-Phospho-alpha-D-ribose 1-diphosphate (R00966, EC 2.4.2.9). Catalysed by uracil phosphoribosyltransferase: Pcal_0608.
* UMP => Uridine. UMP + H2O <=> Uridine + Orthophosphate (R00963, EC 3.1.3.5). Catalysed by 5'/3'-nucleotidase: Pcal_0353, Pcal_1981.
* Uridine <=> Uracil. Uridine + Orthophosphate <=> Uracil + alpha-D-Ribose 1-phosphate (R01876, EC 2.4.2.3). Catalysed by uridine phosphorylase: Pcal_1837.
* dUMP => dUDP. ATP + dUMP <=> ADP + dUDP (R02098, EC 2.7.4.9). Catalysed by dTMP kinase: Pcal_0126.
* dUMP => Deoxyuridine. dUMP + H2O <=> Deoxyuridine + Orthophosphate (R02102, EC 3.1.3.5). Catalysed by 5'/3'-nucleotidase: Pcal_0353, Pcal_1981.
* Deoxyuridine <=> Uracil. Deoxyuridine + Orthophosphate <=> Uracil + 2-Deoxy-D-ribose 1-phosphate (R02484, EC 2.4.2.3). Catalysed by uridine phosphorylase: Pcal_1837.
* dTMP => Thymidine. dTMP + H2O <=> Thymidine + Orthophosphate (R01569, EC 3.1.3.5). Catalysed by 5'/3'-nucleotidase: Pcal_0353, Pcal_1981.
* CMP => Cytidine. CMP + H2O <=> Cytidine + Orthophosphate (R00511, EC 3.1.3.5). Catalysed by 5'/3'-nucleotidase: Pcal_0353, Pcal_1981.
* CMP <=> CDP. ATP + CMP <=> ADP + CDP (R00512, EC 2.7.4.25). Catalysed by CMP/dCMP kinase: Pcal_1109.
* dCMP => Deoxycytidine. dCMP + H2O <=> Deoxycytidine + Orthophosphate (R01664, EC 3.1.3.5). Catalysed by 5'/3'-nucleotidase: Pcal_0353, Pcal_1981.
* dCMP <=> dCDP. ATP + dCMP <=> ADP + dCDP (R01665, EC 2.7.4.25). Catalysed by CMP/dCMP kinase: Pcal_1109.
* 2'-Deoxy-5-hydroxymethylcytidine-5'-diphosphate => 2'-Deoxy-5-hydroxymethylcytidine-5'-triphosphate. 2'-Deoxy-5-hydroxymethylcytidine-5'-diphosphate + ATP <=> 2'-Deoxy-5-hydroxymethylcytidine-5'-triphosphate + ADP (R00139, EC 2.7.4.6). Catalysed by nucleoside-diphosphate kinase: Pcal_0523.
* Deoxycytidine => Deoxyuridine. Deoxycytidine + H2O <=> Deoxyuridine + Ammonia (R02485, EC 3.5.4.5). Catalysed by cytidine deaminase: Pcal_0011.
* dCTP => dUTP. dCTP + H2O <=> dUTP + Ammonia (R02325, EC 3.5.4.13). Catalysed by dCTP deaminase: Pcal_1021.
* Cytidine => Uridine. Cytidine + H2O <=> Uridine + Ammonia (R01878, EC 3.5.4.5). Catalysed by cytidine deaminase: Pcal_0011.
* P1,P4-Bis(5'-uridyl) tetraphosphate => UTP. P1,P4-Bis(5'-uridyl) tetraphosphate + H2O <=> UTP + UMP (R00969, EC 3.6.1.17). Catalysed by bis(5'-nucleosidyl)-tetraphosphatase: Pcal_0237, Pcal_2125.
* 3'-UMP => Uridine. 3'-UMP + H2O <=> Uridine + Orthophosphate (R01877, EC 3.1.3.6). Catalysed by 5'/3'-nucleotidase: Pcal_0353, Pcal_1981.
* 3'-CMP => Cytidine. 3'-CMP + H2O <=> Cytidine + Orthophosphate (R02370, EC 3.1.3.6). Catalysed by 5'/3'-nucleotidase: Pcal_0353, Pcal_1981.

Modules complete in this genome
* De novo pyrimidine biosynthesis, glutamine (+ PRPP) => UMP (M00051)
* Pyrimidine ribonucleotide biosynthesis, UMP => UDP/UTP,CDP/CTP (M00052)
